Organism: Rattus norvegicus (translated from human by orthology)
Evidence: text mining, prediction, high-throughput screens or automatic expansion of pathway diagrams; not curated as such by hand

Text-mined or predicted regulation:
1. Transcription factors without a cited paper, each regulates transcription of [this gene product]: Egr1 [PAZAR, DoRothEA confidence D]

Target: Krtap10-1
Identifier: A0A0G2K9G7